One subsystem of 83262.18 (emmamglass/ProbioticsAndWomensHealth), a genome-scale metabolic model of Mycobacteroides immunogenum: 3 reactions and 2 genes.
The model file names no subsystems; reactions are grouped by the subsystem or pathway that their identifiers have in BiGG, VMH, KEGG or MetaCyc, so a group may be only a fragment of its pathway.
Gene identifiers with a prefix, such as mpur:MARPU_13980, appear to be sequence matches in KEGG and can belong to other species.

1. RXN-7658, EC 1.3.1.-
   NADPH + H+ + Geranylgeranyl diphosphate <=> Dihydrogeranylgeranyl diphosphate + NADP  (cytosol)
   Genes: mpur:MARPU_13980 or abaw:D5400_05075

2. RXN-7659, EC 1.3.1.-
   NADPH + H+ + Dihydrogeranylgeranyl diphosphate <=> NADP + Tetrahydrogeranylgeranyl diphosphate  (cytosol)
   Genes: mpur:MARPU_13980 or abaw:D5400_05075

3. RXN-7660, EC 1.3.1.-
   Tetrahydrogeranylgeranyl diphosphate + NADPH + H+ <=> Phytyl diphosphate + NADP  (cytosol)
   Genes: mpur:MARPU_13980 or abaw:D5400_05075

Genes: mpur:MARPU_13980, abaw:D5400_05075

Subsystem: phytyl diphosphate biosynthesis